Lipoprotein biosynthesis (N-acyl transfer) in Okibacterium fritillariae

Class: Protein modification. Proteins placed by automatic annotation (unreviewed entries).

Member: apolipoprotein N-acyltransferase (EC 2.3.1.269). Genes: lnt (SAMN06309945_1650, A0A1T5JLS5)
  N-terminal S-1,2-diacyl-sn-glyceryl-L-cysteinyl-[lipoprotein] + a glycerophospholipid = N-acyl-S-1,2-diacyl-sn-glyceryl-L-cysteinyl-[lipoprotein] + a 2-acyl-sn-glycero-3-phospholipid + H(+) [RHEA:48228]
